Gemmobacter-aquarius (paromita98/RECONSTRUCTION-OF-GENOME-SCALE-METABOLIC-MODEL): L-arabinose degradation III
Organism: Paragemmobacter aquarius
4 reactions and 11 genes.

reaction | equation | compartment | EC | gene rule | PMID
L-Arabinono-1,4-lactone lactonohydrolase | H2O + L-Arabinono-1,4-lactone <=> H+ + L-Arabinonate | cytosol | 3.1.1.15 | - | -
L-Arabinonate hydro-lyase | L-Arabinonate => H2O + 2-Dehydro-3-deoxy-L-pentonate | cytosol | 4.2.1.25 | NZ_CP028918_1_1086073_1087899 or NZ_CP028918_1_2882467_2884197 or NZ_CP028918_1_565396_563747 | -
2-Dehydro-3-deoxy-L-arabinonate hydro-lyase | 2-Dehydro-3-deoxy-L-pentonate => H2O + 2,5-Dioxopentanoate | cytosol | 4.2.1.43 | NZ_CP028918_1_2881455_2882402 | -
2,5-dioxopentanoate:NADP+ 5-oxidoreductase | H2O + NADP + 2,5-Dioxopentanoate <=> 2 H+ + 2-Oxoglutarate + NADPH | cytosol | 1.2.1.3, 1.1.1.70 | NZ_CP028918_1_1433937_1432510 or NZ_CP028918_1_2025746_2024340 or NZ_CP028918_1_2453736_2452306 or NZ_CP028918_1_3376323_3377738 or NZ_CP028918_1_498098_499525 or NZ_CP028918_1_542245_540866 or NZ_CP028918_1_722600_724018 | -